Glycerol degradation via glycerol kinase pathway in Natronobacterium haloterrestre

Class: Polyol metabolism. Proteins placed by automatic annotation (unreviewed entries).

Sub-pathway: sn-glycerol 3-phosphate from glycerol
Step 1 of 1: glycerol kinase (EC 2.7.1.30). Genes: glpK (SAMN05444422_11038, A0A1I1K1U0)
  glycerol + ATP = sn-glycerol 3-phosphate + ADP + H(+) [RHEA:21644]

Sub-pathway: glycerone phosphate from sn-glycerol 3-phosphate (anaerobic route)
Step 1 of 1: glycerol-3-phosphate dehydrogenase (EC 1.1.5.3). Genes: SAMN05444422_11037 (A0A1I1K6T1)
  a quinone + sn-glycerol 3-phosphate = dihydroxyacetone phosphate + a quinol [RHEA:18977]
